# Cytoskeleton organisation > microfilament network

Organism: Prasinoderma coloniale
Source: MapMan bin assignment (PLAZA 5.0)

Cytoskeleton organisation > microfilament network > actin filament protein (2):
- PRCOL_00000747
- PRCOL_00000606

Cytoskeleton organisation > microfilament network > actin polymerisation (8):
PRCOL_00001083 PRCOL_00003195 PRCOL_00003542 PRCOL_00004165 PRCOL_00004375 PRCOL_00004850 PRCOL_00005622 PRCOL_00005947

Cytoskeleton organisation > microfilament network > actin organisation (1):
PRCOL_00002324

Cytoskeleton organisation > microfilament network > myosin microfilament-based motor protein activities (2):
- PRCOL_00001726
- PRCOL_00005561

Identifier: 20.2
Parent bin: Cytoskeleton organisation
Child terms with annotated genes: Cytoskeleton organisation > microfilament network > actin filament protein (2); Cytoskeleton organisation > microfilament network > actin polymerisation (8); Cytoskeleton organisation > microfilament network > actin organisation (1); Cytoskeleton organisation > microfilament network > myosin microfilament-based motor protein activities (2)
